Organism: Prochlorococcus marinus str. MIT 9211. Proteins placed by automatic annotation (unreviewed entries).

Sub-pathway: chorismate from D-erythrose 4-phosphate and phosphoenolpyruvate
Step 1 of 7: 3-deoxy-7-phosphoheptulonate synthase (EC 2.5.1.54). Genes: aroG (P9211_18331, A9BDQ2)
  D-erythrose 4-phosphate + phosphoenolpyruvate + H2O = 7-phospho-2-dehydro-3-deoxy-D-arabino-heptonate + phosphate [RHEA:14717]
Step 4 of 7: shikimate dehydrogenase (NADP(+)) (EC 1.1.1.25). Genes: aroE (P9211_18411, A9BDR0)
  shikimate + NADP(+) = 3-dehydroshikimate + NADPH + H(+) [RHEA:17737]
Step 6 of 7: 3-phosphoshikimate 1-carboxyvinyltransferase (EC 2.5.1.19). Genes: aroA (P9211_10371, A9BAV6)
  3-phosphoshikimate + phosphoenolpyruvate = 5-O-(1-carboxyvinyl)-3-phosphoshikimate + phosphate [RHEA:21256]

Pathway: chorismate biosynthesis (metabolic intermediate biosynthesis) in Prochlorococcus marinus str. MIT 9211.
